A KEGG organism pathway
Organism: Phaenicophaeus curvirostris (chestnut-breasted malkoha) (Eukaryotes > Animals > Birds > other Neoaves)
Derived from the reference map by orthology, which does not show that the pathway is active here.
Only part of this genome's gene assignments is listed here.

[Reaction sequence 1 (genes listed for only part of it)]
(1) trans,trans-Farnesyl diphosphate => Presqualene diphosphate. 2 trans,trans-Farnesyl diphosphate <=> Diphosphate + Presqualene diphosphate (R00702, EC 2.5.1.21). Catalysed by farnesyl-diphosphate farnesyltransferase: FDFT1 (138717250).
(2) Presqualene diphosphate => Squalene. Presqualene diphosphate + NADPH + H+ <=> Diphosphate + Squalene + NADP+ (R02872, EC 2.5.1.21). Catalysed by farnesyl-diphosphate farnesyltransferase: FDFT1.
(3) Squalene => (S)-2,3-Epoxysqualene. Squalene + Oxygen + [Reduced NADPH---hemoprotein reductase] <=> (S)-2,3-Epoxysqualene + [Oxidized NADPH---hemoprotein reductase] + H2O (R02874, EC 1.14.14.17). Catalysed by squalene monooxygenase: SQLE (138719385).
(4) (S)-2,3-Epoxysqualene <=> Lanosterol (R03199, EC 5.4.99.7). Catalysed by lanosterol synthase: LSS (138722520).
(5) Lanosterol => 4,4-Dimethyl-5alpha-cholesta-8,14,24-trien-3beta-ol. Reaction R05640.
(6) 4,4-Dimethyl-5alpha-cholesta-8,14,24-trien-3beta-ol => 14-Demethyllanosterol. 14-Demethyllanosterol + NADP+ <=> 4,4-Dimethyl-5alpha-cholesta-8,14,24-trien-3beta-ol + NADPH + H+ (R05639, EC 1.3.1.70). Catalysed by Delta14-sterol reductase (lamin-B receptor): LBR (138718322).
(7) 14-Demethyllanosterol => 4alpha-Methylzymosterol-4-carboxylate. 14-Demethyllanosterol + 6 Ferrocytochrome b5 + 3 Oxygen + 6 H+ <=> 4alpha-Methylzymosterol-4-carboxylate + 6 Ferricytochrome b5 + 4 H2O (R07509, EC 1.14.18.9). Catalysed by methylsterol monooxygenase: MSMO1 (138720062).
(8) 4alpha-Methylzymosterol-4-carboxylate => 3-Keto-4-methylzymosterol. Reaction R07494.
(9) 3-Keto-4-methylzymosterol => 4alpha-Methylzymosterol. Reaction R07495.
(10) 4alpha-Methylzymosterol => 4alpha-Carboxy-5alpha-cholesta-8,24-dien-3beta-ol. 4alpha-Methylzymosterol + 6 Ferrocytochrome b5 + 3 Oxygen + 6 H+ <=> 4alpha-Carboxy-5alpha-cholesta-8,24-dien-3beta-ol + 6 Ferricytochrome b5 + 4 H2O (R12403, EC 1.14.18.9). Catalysed by methylsterol monooxygenase: MSMO1.
(11) 4alpha-Carboxy-5alpha-cholesta-8,24-dien-3beta-ol => Zymosterone. Reaction R12404.
(12) Zymosterone => Zymosterol. Reaction R12405.
(13) Zymosterol <=> 5alpha-Cholest-8-en-3beta-ol. Zymosterol + NADPH + H+ <=> 5alpha-Cholest-8-en-3beta-ol + NADP+ (R07498, EC 1.3.1.72). Catalysed by Delta24-sterol reductase: DHCR24 (138723791).
(14) 5alpha-Cholest-8-en-3beta-ol => Lathosterol. Reaction R03353.
(15) Lathosterol => 7-Dehydrocholesterol. Lathosterol + 2 Ferrocytochrome b5 + Oxygen + 2 H+ <=> 7-Dehydrocholesterol + 2 Ferricytochrome b5 + 2 H2O (R07215, EC 1.14.19.20). Catalysed by Delta7-sterol 5-desaturase: SC5D (138730913).
(16) 7-Dehydrocholesterol => Cholesterol. Reaction R01451 or R01456.

[Further reactions]
Delta7-Avenasterol => 5-Dehydroavenasterol. Delta7-Avenasterol + 2 Ferrocytochrome b5 + Oxygen + 2 H+ <=> 5-Dehydroavenasterol + 2 Ferricytochrome b5 + 2 H2O (R07486, EC 1.14.19.20). Catalysed by Delta7-sterol 5-desaturase: SC5D.
Isofucosterol => beta-Sitosterol. Isofucosterol + NADPH + H+ <=> beta-Sitosterol + NADP+ (R07488, EC 1.3.1.-). Catalysed by Delta24-sterol reductase: DHCR24.
Episterol => 5-Dehydroepisterol. Episterol + 2 Ferrocytochrome b5 + Oxygen + 2 H+ <=> 5-Dehydroepisterol + 2 Ferricytochrome b5 + 2 H2O (R07491, EC 1.14.19.20). Catalysed by Delta7-sterol 5-desaturase: SC5D.
24-Methylenecholesterol => Campesterol. 24-Methylenecholesterol + NADPH + H+ <=> Campesterol + NADP+ (R07493, EC 1.3.1.-). Catalysed by Delta24-sterol reductase: DHCR24.
Episterol => 5,7,24(28)-Ergostatrienol. Episterol + 2 Ferrocytochrome b5 + Oxygen + 2 H+ <=> 5,7,24(28)-Ergostatrienol + 2 Ferricytochrome b5 + 2 H2O (R07505). Catalysed by Delta7-sterol 5-desaturase: SC5D.
24-Methylenecholesterol => 24-epi-Campesterol. 24-Methylenecholesterol + NADPH + H+ <=> 24-epi-Campesterol + NADP+ (R11096, EC 1.3.1.-). Catalysed by Delta24-sterol reductase: DHCR24.
Lanosterol <=> 24,25-Dihydrolanosterol. Lanosterol + NADPH + H+ <=> 24,25-Dihydrolanosterol + NADP+ (R03689, EC 1.3.1.72). Catalysed by Delta24-sterol reductase: DHCR24.
14-Demethyllanosterol <=> 4,4-Dimethyl-5alpha-cholesta-8-en-3beta-ol. 14-Demethyllanosterol + NADPH + H+ <=> 4,4-Dimethyl-5alpha-cholesta-8-en-3beta-ol + NADP+ (R07499, EC 1.3.1.72). Catalysed by Delta24-sterol reductase: DHCR24.
7-Dehydrodesmosterol <=> 7-Dehydrocholesterol. 7-Dehydrodesmosterol + NADPH + H+ <=> 7-Dehydrocholesterol + NADP+ (R07507, EC 1.3.1.72). Catalysed by Delta24-sterol reductase: DHCR24.
Lathosterol <=> 5alpha-Cholesta-7,24-dien-3beta-ol. Lathosterol + NADP+ <=> 5alpha-Cholesta-7,24-dien-3beta-ol + NADPH + H+ (R05703, EC 1.3.1.72). Catalysed by Delta24-sterol reductase: DHCR24.
Cholesterol <=> Desmosterol. Cholesterol + NADP+ <=> Desmosterol + H+ + NADPH (R01457, EC 1.3.1.72). Catalysed by Delta24-sterol reductase: DHCR24.
Cholesterol ester => Cholesterol. Cholesterol ester + H2O <=> Cholesterol + Fatty acid (R01462, EC 3.1.1.13). Catalysed by lysosomal acid lipase/cholesteryl ester hydrolase: 138724119, LIPA (138724379).
Calcidiol => Secalciferol. Calcidiol + 2 Reduced adrenal ferredoxin + 2 H+ + Oxygen <=> Secalciferol + 2 Oxidized adrenal ferredoxin + H2O (R09516, EC 1.14.15.16). Catalysed by vitamin D3 24-hydroxylase: CYP24A1 (138728347).
Calcitriol => Calcitetrol. Calcitriol + 2 Reduced adrenal ferredoxin + 2 H+ + Oxygen <=> Calcitetrol + 2 Oxidized adrenal ferredoxin + H2O (R09515, EC 1.14.15.16). Catalysed by vitamin D3 24-hydroxylase: CYP24A1.

Name of this pathway: Steroid biosynthesis - Phaenicophaeus curvirostris (chestnut-breasted malkoha)
KEGG pathway pcur00100
Class: Metabolism > Lipid metabolism
